3,4-dihydroxybenzoate biosynthesis in Roseibium suaedae

Class: Aromatic compound metabolism. Proteins placed by automatic annotation (unreviewed entries).

Sub-pathway: 3,4-dihydroxybenzoate from 3-dehydroquinate
Step 2 of 2: 3-dehydroshikimate dehydratase (EC 4.2.1.118). Genes: SAMN05444272_2925 (A0A1M7KNY8)
  3-dehydroshikimate = 3,4-dihydroxybenzoate + H2O [RHEA:24848]
